pyridoxal 5'-phosphate salvage I in Microchloropsis gaditana
Subsystem of 16bestgem Nannochloropsis gaditana, a genome-scale metabolic model of Microchloropsis gaditana. It holds 6 reactions and 7 genes.

1. pyridoxal kinase
   ATP + pyridoxine → pyridoxine 5'-phosphate + H+ + ADP  (cytosol)
   Genes: Naga_100023g60

2. pyridoxamine 5 -phosphate oxidase
   dioxygen + pyridoxine 5'-phosphate → hydrogen peroxide + pyridoxal 5'-phosphate  (cytosol)
   Genes: (Naga_100634g3 and Naga_100118g20) or (Naga_100049g28) or (Naga_100044g35) or (Naga_100501g2) or (Naga_100634g3) or (Naga_100118g20)

3. pyridoxal kinase
   ATP + pyridoxamine → H+ + ADP + pyridoxamine 5'-phosphate  (cytosol)
   Genes: Naga_100023g60

4. pyridoxamine 5 -phosphate oxidase
   dioxygen + H2O + pyridoxamine 5'-phosphate → pyridoxal 5'-phosphate + ammonium + hydrogen peroxide  (cytosol)
   Genes: (Naga_100634g3 and Naga_100118g20) or (Naga_100049g28) or (Naga_100044g35) or (Naga_100501g2) or (Naga_100634g3) or (Naga_100118g20)

5. Pyridoxine:NADP+ 4-oxidoreductase
   NADP+ + pyridoxine ⇌ H+ + NADPH + pyridoxal  (cytosol)
   Genes: Naga_100177g9

6. pyridoxal kinase
   pyridoxal + ATP → pyridoxal 5'-phosphate + H+ + ADP  (cytosol)
   Genes: Naga_100023g60